Ubiquinone and other terpenoid-quinone biosynthesis in Desulfovibrio sp 3 1 syn3
Subsystem of AGORA2 Desulfovibrio sp 3 1 syn3, a genome-scale metabolic model of Desulfovibrio sp 3 1 syn3, version 2.01. It holds 13 reactions and 11 genes.

reaction | equation | compartment | EC | gene rule | PMID
4-hydroxybenzoate:pyruvate ligase, reversible | 4-hydroxybenzoate + Pyruvate ⇌ chorismate | cytosol | - | - | -
Chorismate dehydratase | chorismate → 3-[(1-Carboxyvinyl)oxy]benzoate + H2O | cytosol | - | 457398.5.2948.peg | -
Aminodeoxyfutalosine synthase | 3-[(1-Carboxyvinyl)oxy]benzoate + S-Adenosyl-L-methionine + H2O → 6-Amino-6-deoxyfutalosine + Bicarbonate + L-methionine | cytosol | - | 457398.5.2946.peg | -
Aminodeoxyfutalosine deaminase | 6-Amino-6-deoxyfutalosine + H2O → Futalosinate + Ammonium | cytosol | - | 457398.5.1181.peg | -
Futalosine hydrolase | Futalosinate + H2O → Dehypoxanthine futalosinate + Hypoxanthine | cytosol | - | 457398.5.1181.peg | -
Dehypoxanthine futalosine:S-adenosyl-L-methionine oxidoreductase (cyclizing) | S-Adenosyl-L-methionine + Dehypoxanthine futalosinate → Cyclic dehypoxanthine futalosine + 5-Deoxyadenosine + H+ + L-methionine | cytosol | - | 457398.5.2947.peg | -
1,4-dihydroxy-6-naphthoate synthase (predicted reaction) | Cyclic dehypoxanthine futalosine → 1,4-dihydroxy-6-naphthoate + D-Glyceraldehyde | cytosol | - | 457398.5.2943.peg or 457398.5.2944.peg | -
1,4-dihydroxy-6-naphthoate octaprenyltransferase (predicted reaction) | 1,4-dihydroxy-6-naphthoate + H+ + all-trans-Octaprenyl diphosphate → 2-Demethylmenaquinol 8 + CO2 + Diphosphate | cytosol | - | 457398.5.2296.peg or 457398.5.2595.peg | -
Aminodeoxyfutalosine nucleosidase | 6-Amino-6-deoxyfutalosine + H2O → Adenine + Dehypoxanthine futalosinate + H+ | cytosol | - | 457398.5.1181.peg | -
S-adenosylmethione:2-demthylmenaquinone methyltransferase (menaquinone 8) | 2-Demethylmenaquinone 8 + S-Adenosyl-L-methionine ⇌ S-Adenosyl-L-homocysteine + H+ + Menaquinone 8 | cytosol | - | 457398.5.1184.peg | -
2-heptaprenyl-1,4-naphthoquinone methyltransferase (EC 2.1.1.163) | S-Adenosyl-L-methionine + Demethylphylloquinone ⇌ S-Adenosyl-L-homocysteine + H+ + phylloquinone | cytosol | 2.1.1.- | 457398.5.peg.1184 | -
1,4-dihydroxy-2-naphthoate octaprenyltransferase (EC 2.5.1.74) | 1,4-Dihydroxy-2-naphthoate + Phytyl diphosphate ⇌ CO2 + Demethylphylloquinone + H+ + Diphosphate | cytosol | 2.5.1.74 | 457398.5.peg.2833 | -
1,4-dihydroxy-2-naphthoate octaprenyltransferase | 1,4-Dihydroxy-2-naphthoate + H+ + all-trans-Octaprenyl diphosphate → 2-Demethylmenaquinol 8 + CO2 + Diphosphate | cytosol | 2.5.1.74 | 457398.5.peg.2833 | -

Genes: 457398.5.1181.peg, 457398.5.2946.peg, 457398.5.1184.peg, 457398.5.2948.peg, 457398.5.2296.peg, 457398.5.2595.peg, 457398.5.2943.peg, 457398.5.2944.peg, 457398.5.peg.2833, 457398.5.2947.peg, 457398.5.peg.1184